# Cell cycle organisation > DNA replication > maturation > ribonuclease H2 complex > subunit B

Organism: Daucus carota
Source: MapMan bin assignment (PLAZA 5.0)

Genes assigned to this bin (1):
- DCAR_002183

Identifier: 13.2.4.1.2
Parent bin: Cell cycle organisation > DNA replication > maturation > ribonuclease H2 complex
